Organism: Digitaria exilis
Source: MapMan bin assignment (PLAZA 5.0)

Genes assigned to this bin (4):
Dexi1A01G0006040, Dexi1B01G0005730, Dexi4A01G0019810, Dexi4B01G0019330

MapMan bin: Solute transport > primary active transport > V-type ATPase complex > peripheral V1 subcomplex > subunit A
Identifier: 24.1.1.2.1
Parent bin: Solute transport > primary active transport > V-type ATPase complex > peripheral V1 subcomplex
